Organism: Aquicella siphonis SGT-108, genome GCF_902459485.1 (Gammaproteobacteria); 11 of 16 orthologous groups of one pathway present.

- RsmA, 16S rRNA A1518 and A1519 N6-dimethyltransferase RsmA/KsgA/DIM1 (COG0030; EC 2.1.1.182): AQULUS_RS10730 (WP_148340136.1, 264 aa)
  adenosine(1518)/adenosine(1519) in 16S rRNA + 4 S-adenosyl-L-methionine = N(6)-dimethyladenosine(1518)/N(6)-dimethyladenosine(1519) in 16S rRNA + 4 S-adenosyl-L-homocysteine + 4 H(+)
- RsmB, 16S rRNA C967 or C1407 C5-methylase, RsmB/RsmF family (COG0144; EC 2.1.1.176): AQULUS_RS00495 (WP_197737264.1, 436 aa)
  cytidine(967) in 16S rRNA + S-adenosyl-L-methionine = 5-methylcytidine(967) in 16S rRNA + S-adenosyl-L-homocysteine + H(+)
- RsmD, 16S rRNA G966 N2-methylase RsmD (COG0742; EC 2.1.1.171): AQULUS_RS01700 (WP_148338018.1, 186 aa)
  guanosine(966) in 16S rRNA + S-adenosyl-L-methionine = N(2)-methylguanosine(966) in 16S rRNA + S-adenosyl-L-homocysteine + H(+)
- RsmE, 16S rRNA U1498 N3-methylase RsmE (COG1385; EC 2.1.1.193): AQULUS_RS00700 (WP_148337652.1, 256 aa)
  uridine(1498) in 16S rRNA + S-adenosyl-L-methionine = N(3)-methyluridine(1498) in 16S rRNA + S-adenosyl-L-homocysteine + H(+)
- RsmG, 16S rRNA G527 N7-methylase RsmG (COG0357; EC 2.1.1.170): AQULUS_RS10765 (WP_148340143.1, 213 aa)
  guanosine(527) in 16S rRNA + S-adenosyl-L-methionine = N(7)-methylguanosine(527) in 16S rRNA + S-adenosyl-L-homocysteine
- RmsH, 16S rRNA C1402 N4-methylase RsmH (COG0275; EC 2.1.1.199): AQULUS_RS08180 (WP_232051864.1, 319 aa)
  cytidine(1402) in 16S rRNA + S-adenosyl-L-methionine = N(4)-methylcytidine(1402) in 16S rRNA + S-adenosyl-L-homocysteine + H(+)
- RsmI, 16S rRNA C1402 (ribose-2'-O) methylase RsmI (COG0313; EC 2.1.1.198): AQULUS_RS08210 (WP_148339580.1, 283 aa)
  cytidine(1402) in 16S rRNA + S-adenosyl-L-methionine = 2'-O-methylcytidine(1402) in 16S rRNA + S-adenosyl-L-homocysteine + H(+)
- RimM, 16S rRNA maturation factor RimM (COG0806): AQULUS_RS07840 (WP_148339512.1, 170 aa)
- RsuA, 16S rRNA U516 or 23S rRNA U2605 pseudouridylate synthase RsuA (COG1187; EC 5.4.99.19): AQULUS_RS07640 (WP_148339479.1, 250 aa)
  uridine(516) in 16S rRNA = pseudouridine(516) in 16S rRNA
- YbeY, 16S rRNA maturation RNase YbeY (COG0319): AQULUS_RS00680 (WP_148337644.1, 157 aa)
- RlmE, 16S rRNA U1369 methylase RlmE/FtsJ (COG0293): AQULUS_RS08285 (WP_148339606.1, 208 aa)
Not found in this genome: RsmC (COG2813), IMP4 (COG2136), Nop10 (COG2260), Tsr3 (COG2042), GAR1 (COG3277)

Pathway or system: 16S rRNA modification.
